Solute transport > primary active transport > P-type ATPase superfamily > P5 family
Capsicum annuum, MapMan bin assignment (PLAZA 5.0)

Identifier: 24.1.2.5
Parent bin: Solute transport > primary active transport > P-type ATPase superfamily
Child terms with annotated genes: Solute transport > primary active transport > P-type ATPase superfamily > P5 family > P5-type cation-transporting ATPase (MIA) (1)

Solute transport > primary active transport > P-type ATPase superfamily > P5 family > P5-type cation-transporting ATPase (MIA) (1):
CAN.G134.46
